# ATIC
Organism: Homo sapiens
Evidence: text mining, prediction, high-throughput screens or automatic expansion of pathway diagrams; not curated as such by hand
Identifier: P31939
Protein name: Bifunctional purine biosynthesis protein ATIC

Text-mined or predicted regulation:
FOXA2 (Hepatocyte nuclear factor 3-beta) induces transcription of ATIC [ExTRI; PMID 21867676]
Transcription factors without a cited paper, each regulates transcription of ATIC: E2F4, ETS1, FOXA1, MITF, TFAP2C [PAZAR, DoRothEA confidence D]; E2F7 [ReMap, DoRothEA confidence D]